Protoheme biosynthesis in Schaalia odontolytica

Class: Porphyrin-containing compound metabolism. Proteins placed by automatic annotation (unreviewed entries).

Member: coproporphyrin ferrochelatase (EC 4.99.1.9). Genes: cpfC (APY09_03805, A0A0V8RZH9), hemH (NCTC9935_01614, A0A2X0U1S9)
  Fe-coproporphyrin III + 2 H(+) = coproporphyrin III + Fe(2+) [RHEA:49572]
Member: coproporphyrin ferrochelatase (EC 4.99.1.9); hydrogen peroxide-dependent heme synthase (EC 1.3.98.5). Genes: cpfC (APY09_05040, A0A0V8RRW5)
  Fe-coproporphyrin III + 2 H(+) = coproporphyrin III + Fe(2+) [RHEA:49572]
  Fe-coproporphyrin III + 2 H2O2 + 2 H(+) = heme b + 2 CO2 + 4 H2O [RHEA:56516]
  Fe-coproporphyrin III + H2O2 + H(+) = harderoheme III + CO2 + 2 H2O [RHEA:57940]
  harderoheme III + H2O2 + H(+) = heme b + CO2 + 2 H2O [RHEA:57944]
Member: coproporphyrin ferrochelatase (EC 4.99.1.9); hydrogen peroxide-dependent heme synthase (EC 1.3.98.5). Genes: cpfC (NCTC9935_00055, A0A2X0U2G9)
  Fe-coproporphyrin III + 2 H(+) = coproporphyrin III + Fe(2+) [RHEA:49572]
  harderoheme III + H2O2 + H(+) = heme b + CO2 + 2 H2O [RHEA:57944]
  Fe-coproporphyrin III + 2 H2O2 + 2 H(+) = heme b + 2 CO2 + 4 H2O [RHEA:56516]
  Fe-coproporphyrin III + H2O2 + H(+) = harderoheme III + CO2 + 2 H2O [RHEA:57940]
